Organism: Rhizobium terricola. Proteins placed by automatic annotation (unreviewed entries).

Sub-pathway: glycine from L-serine
Step 1 of 1: glycine hydroxymethyltransferase (EC 2.1.2.1). Genes: glyA (HHL25_08160, A0A7Y0AV56)
  (6R)-5,10-methylene-5,6,7,8-tetrahydrofolate + glycine + H2O = (6S)-5,6,7,8-tetrahydrofolate + L-serine [RHEA:15481]

Pathway: glycine biosynthesis (amino-acid biosynthesis) in Rhizobium terricola.
